Glycerophospholipid metabolism in Cryptosporangium aurantiacum

Class: Membrane lipid metabolism. Proteins placed by automatic annotation (unreviewed entries).

Member: glycerol-3-phosphate dehydrogenase [NAD(P)(+)] (EC 1.1.1.94); glycerol-3-phosphate dehydrogenase (NAD(+)) (EC 1.1.1.8). Genes: gpsA (SAMN05443668_101261, A0A1M7HRT3)
  sn-glycerol 3-phosphate + NAD(+) = dihydroxyacetone phosphate + NADH + H(+) [RHEA:11092]
  sn-glycerol 3-phosphate + NADP(+) = dihydroxyacetone phosphate + NADPH + H(+) [RHEA:11096]
